A KEGG organism pathway
Organism: Nitrospira defluvii (Prokaryotes > Bacteria > Nitrospirota > Nitrospira)
The steps and any description are KEGG's general ones. This genome's genes are matched to them by orthology.

[Reactions]
  (5S,6S)-6-Amino-5-hydroxycyclohexa-1,3-diene-1-carboxylate <=> (1R,6S)-6-Amino-5-oxocyclohex-2-ene-1-carboxylate (R09707, EC 5.3.3.17). Catalysed by trans-2,3-dihydro-3-hydroxyanthranilate isomerase: yddE (NIDE2777).
  Chorismate => Anthranilate. Chorismate + L-Glutamine <=> Anthranilate + Pyruvate + L-Glutamate (R00986, EC 4.1.3.27). Catalysed by anthranilate synthase component I: trpE (NIDE2040); anthranilate synthase component II: trpG (NIDE2041).

Name of this pathway: Phenazine biosynthesis - Nitrospira defluvii
KEGG pathway nde00405
Class: Metabolism > Biosynthesis of other secondary metabolites
